A KEGG organism pathway
Organism: Nitrosopumilus ureiphilus (Prokaryotes > Archaea > Nitrososphaerota > Nitrosopumilus)
Projected from a reference pathway through KEGG orthologs, so not all of it need apply to this organism.

Reaction sequence 1 (genes listed for only part of it):
Step 1: Propanoyl-CoA => (S)-Methylmalonyl-CoA. Reaction R01859. No gene is listed for this step.
Step 2: (S)-Methylmalonyl-CoA <=> (R)-Methylmalonyl-CoA. (R)-Methylmalonyl-CoA <=> (S)-Methylmalonyl-CoA (R02765, EC 5.1.99.1). Catalysed by methylmalonyl-CoA/ethylmalonyl-CoA epimerase: mce (C5F50_07510).
Step 3: (R)-Methylmalonyl-CoA <=> Succinyl-CoA (R00833, EC 5.4.99.2). Catalysed by methylmalonyl-CoA mutase, N-terminal domain: C5F50_07535; methylmalonyl-CoA mutase, C-terminal domain: C5F50_07600.

Further reactions:
  L-Leucine <=> 4-Methyl-2-oxopentanoate. L-Leucine + 2-Oxoglutarate <=> 4-Methyl-2-oxopentanoate + L-Glutamate (R01090, EC 2.6.1.42). Catalysed by branched-chain amino acid aminotransferase: C5F50_01225, C5F50_01605.
  Acetyl-CoA <=> Acetoacetyl-CoA. 2 Acetyl-CoA <=> CoA + Acetoacetyl-CoA (R00238, EC 2.3.1.9). Catalysed by acetyl-CoA C-acetyltransferase: C5F50_06295, C5F50_11950.
  Acetyl-CoA + Acetoacetyl-CoA => (S)-3-Hydroxy-3-methylglutaryl-CoA. (S)-3-Hydroxy-3-methylglutaryl-CoA + CoA <=> Acetyl-CoA + H2O + Acetoacetyl-CoA (R01978, EC 2.3.3.10). Catalysed by hydroxymethylglutaryl-CoA synthase: C5F50_06220.
  (S)-3-Hydroxyisobutyrate <=> (S)-Methylmalonate semialdehyde. (S)-3-Hydroxyisobutyrate + NAD+ <=> (S)-Methylmalonate semialdehyde + NADH + H+ (R05066, EC 1.1.1.31). Catalysed by 3-hydroxyisobutyrate dehydrogenase: C5F50_04680.
  L-Valine <=> 3-Methyl-2-oxobutanoic acid. L-Valine + 2-Oxoglutarate <=> 3-Methyl-2-oxobutanoic acid + L-Glutamate (R01214, EC 2.6.1.42). Catalysed by branched-chain amino acid aminotransferase: C5F50_01225, C5F50_01605.
  L-Isoleucine <=> (S)-3-Methyl-2-oxopentanoic acid. L-Isoleucine + 2-Oxoglutarate <=> (S)-3-Methyl-2-oxopentanoic acid + L-Glutamate (R02199, EC 2.6.1.42). Catalysed by branched-chain amino acid aminotransferase: C5F50_01225, C5F50_01605.

This pathway is Valine, leucine and isoleucine degradation - Nitrosopumilus ureiphilus.
KEGG pathway nue00280
Class: Metabolism > Amino acid metabolism
